RNA degradation - Flavobacterium nackdongense
KEGG pathway fnk03018
Organism: Flavobacterium nackdongense (Prokaryotes > Bacteria > Bacteroidota > Flavobacterium)
Derived from the reference map by orthology, which does not show that the pathway is active here.
Class: Genetic Information Processing > Folding, sorting and degradation

The correct processing, quality control and turnover of cellular RNA molecules are critical to many aspects in the expression of genetic information. In eukaryotes, two major pathways of mRNA decay exist and both pathways are initiated by poly(A) shortening of the mRNA. In the 5' to 3' pathway, this is followed by decapping which then permits the 5' to 3' exonucleolytic degradation of transcripts. In the 3' to 5' pathway, the exosome, a large multisubunit complex, plays a key role. The exosome exists in archaeal cells, too. In bacteria, endoribonuclease E, a key enzyme involved in RNA decay and processing, organizes a protein complex called degradosome. RNase E or R interacts with the phosphate-dependent exoribonuclease polynucleotide phosphorylase, DEAD-box helicases, and additional factors in the RNA-degrading complex.

## Genes
  E1750_13545: phosphopyruvate hydratase [K01689; EC 4.2.1.11]
  E1750_07985: polyribonucleotide nucleotidyltransferase [K00962; EC 2.7.7.8]
  E1750_02740: DEAD/DEAH box helicase [K11927; EC 5.6.2.7]
  E1750_16255: DEAD/DEAH box helicase [K11927; EC 5.6.2.7]
  E1750_16565: DEAD/DEAH box helicase [K11927; EC 5.6.2.7]
  rnr (E1750_10860): ribonuclease R [K12573; EC 3.1.13.1]
  E1750_15970: DEAD/DEAH box helicase [K05592; EC 5.6.2.7]
  E1750_06000: RecQ family ATP-dependent DNA helicase [K03654; EC 5.6.2.4]
  E1750_14870: RecQ family ATP-dependent DNA helicase [K03654; EC 5.6.2.4]
  E1750_03665: transcription termination factor Rho [K03628]
  rny (E1750_14930): ribonuclease Y [K18682; EC 3.1.-.-]
  pfkA (E1750_16375): 6-phosphofructokinase [K00850; EC 2.7.1.11]
  dnaK (E1750_02575): molecular chaperone DnaK [K04043]
  groL (E1750_13200): chaperonin GroEL [K04077; EC 5.6.1.7]
  ppk1 (E1750_00275): polyphosphate kinase 1 [K00937; EC 2.7.4.1]
